Organism: Corynebacterium canis. Proteins placed by automatic annotation (unreviewed entries).

Sub-pathway: GMP from XMP (L-Gln route)
Step 1 of 1: GMP synthase (glutamine-hydrolyzing) (EC 6.3.5.2). Genes: guaA (FRX94_08210, A0A5C5UFW7)
  XMP + L-glutamine + ATP + H2O = GMP + L-glutamate + AMP + diphosphate + 2 H(+) [RHEA:11680]

Pathway: GMP biosynthesis (purine metabolism) in Corynebacterium canis.
